A KEGG organism pathway
Organism: Isosphaera pallida (Prokaryotes > Bacteria > Planctomycetota > Isosphaera)
Projected from a reference pathway through KEGG orthologs, so not all of it need apply to this organism.

Genes
- Isop_2353: single-stranded-DNA-specific exonuclease RecJ [K07462; EC 3.1.-.-]
- Isop_2890: single-strand binding protein [K03111]
- Isop_3564: DNA repair protein RecO [K03584]
- Isop_2994: DNA replication and repair protein RecR [K06187]
- Isop_1963: RecA protein [K03553]
- Isop_0637: holliday junction DNA helicase RuvA [K03550]
- Isop_0636: Holliday junction DNA helicase subunit RuvB [K03551; EC 5.6.2.4]
- Isop_3683: Crossover junction endodeoxyribonuclease [K01159; EC 3.1.21.10]
- Isop_1325: DNA polymerase III, alpha subunit [K02337; EC 2.7.7.7]
- Isop_2145: DNA polymerase III, beta subunit [K02338; EC 2.7.7.7]
- Isop_2992: DNA polymerase III, subunits gamma and tau [K02343; EC 2.7.7.7]
- Isop_1265: DNA polymerase III, delta subunit [K02340; EC 2.7.7.7]
- Isop_0907: DNA polymerase III, delta prime subunit [K02341; EC 2.7.7.7]
- Isop_2695: primosomal protein N' [K04066; EC 5.6.2.4]

This pathway is Homologous recombination - Isosphaera pallida.
KEGG pathway ipa03440
Class: Genetic Information Processing > Replication and repair
